Teichoic acid biosynthesis in Companilactobacillus pabuli

Class: Cell wall biogenesis. Proteins placed by automatic annotation (unreviewed entries).

Member: N-acetylglucosaminyldiphosphoundecaprenol N-acetyl-beta-D-mannosaminyltransferase (EC 2.4.1.187). Genes: G6534_01340 (A0A7L7KUN8)
  UDP-N-acetyl-alpha-D-mannosamine + N-acetyl-alpha-D-glucosaminyl-di-trans,octa-cis-undecaprenyl diphosphate = N-acetyl-beta-D-mannosaminyl-(1->4)-N-acetyl-alpha-D-glucosaminyl di-trans,octa-cis-undecaprenyl diphosphate + UDP + H(+) [RHEA:16053]
